L-valine biosynthesis in Stenotrophomonas terrae

Class: Amino-acid biosynthesis. Proteins placed by automatic annotation (unreviewed entries).

Sub-pathway: L-valine from pyruvate
Step 1 of 4: acetolactate synthase (EC 2.2.1.6). Genes: ABB27_07060 (A0A0R0CTT0)
  2 pyruvate + H(+) = (2S)-2-acetolactate + CO2 [RHEA:25249]
Step 2 of 4: ketol-acid reductoisomerase (NADP(+)) (EC 1.1.1.86); ketol-acid reductoisomerase [NAD(P)(+)] (EC 1.1.1.383). Genes: ilvC (ABB27_07065, A0A0R0CSS4)
  (2R)-2,3-dihydroxy-3-methylbutanoate + NADP(+) = (2S)-2-acetolactate + NADPH + H(+) [RHEA:22068]
  (2R,3R)-2,3-dihydroxy-3-methylpentanoate + NADP(+) = (S)-2-ethyl-2-hydroxy-3-oxobutanoate + NADPH + H(+) [RHEA:13493]
Step 3 of 4: dihydroxy-acid dehydratase (EC 4.2.1.9). Genes: ilvD (ABB27_17335, A0A0R0C1N4)
  (2R,3R)-2,3-dihydroxy-3-methylpentanoate = (S)-3-methyl-2-oxopentanoate + H2O [RHEA:27694]
  (2R)-2,3-dihydroxy-3-methylbutanoate = 3-methyl-2-oxobutanoate + H2O [RHEA:24809]
Step 4 of 4: branched-chain-amino-acid transaminase (EC 2.6.1.42). Genes: ABB27_10825 (A0A0R0CQ26)
  L-leucine + 2-oxoglutarate = 4-methyl-2-oxopentanoate + L-glutamate [RHEA:18321]
  L-isoleucine + 2-oxoglutarate = (S)-3-methyl-2-oxopentanoate + L-glutamate [RHEA:24801]
  L-valine + 2-oxoglutarate = 3-methyl-2-oxobutanoate + L-glutamate [RHEA:24813]
